Pathway: Carbon fixation in photosynthetic organisms - Arachis duranensis
KEGG pathway adu00710
Organism: Arachis duranensis (Eukaryotes > Plants > Eudicots > Pea family)
The steps and any description are KEGG's general ones. This genome's genes are matched to them by orthology.
Class: Metabolism > Energy metabolism

Reductive pentose phosphate cycle (Calvin cycle) (module M00165, complete in this genome)
Step 1: CO2 + D-Ribulose 1,5-bisphosphate => 3-Phospho-D-glycerate. D-Ribulose 1,5-bisphosphate + CO2 + H2O <=> 2 3-Phospho-D-glycerate (R00024, EC 4.1.1.39). Catalysed by ribulose-bisphosphate carboxylase large chain: 127741124, 127745596, 127745650, rbcL (54695951); ribulose-bisphosphate carboxylase small chain: 107471479, 107471485, 107460132, 107486888.
Step 2: 3-Phospho-D-glycerate => 3-Phospho-D-glyceroyl phosphate. ATP + 3-Phospho-D-glycerate <=> ADP + 3-Phospho-D-glyceroyl phosphate (R01512, EC 2.7.2.3). Catalysed by phosphoglycerate kinase: 107471501, 107458689, 107472154.
Step 3: 3-Phospho-D-glyceroyl phosphate => D-Glyceraldehyde 3-phosphate. D-Glyceraldehyde 3-phosphate + Orthophosphate + NAD+ <=> 3-Phospho-D-glyceroyl phosphate + NADH + H+ (R01061, EC 1.2.1.12). Catalysed by glyceraldehyde 3-phosphate dehydrogenase (phosphorylating): 110275681, 107468929, 107478858, 107494853, 107458719. Alternatively: D-Glyceraldehyde 3-phosphate + Orthophosphate + NADP+ <=> 3-Phospho-D-glyceroyl phosphate + NADPH + H+ (R01063, EC 1.2.1.13). Catalysed by glyceraldehyde-3-phosphate dehydrogenase (NADP+) (phosphorylating): 107460215, 107494551.
Step 4: D-Glyceraldehyde 3-phosphate <=> Glycerone phosphate (R01015, EC 5.3.1.1). Catalysed by triosephosphate isomerase (TIM): 107493775, 107461614.
Step 5: D-Glyceraldehyde 3-phosphate + Glycerone phosphate => D-Fructose 1,6-bisphosphate. D-Fructose 1,6-bisphosphate <=> Glycerone phosphate + D-Glyceraldehyde 3-phosphate (R01068, EC 4.1.2.13). Catalysed by fructose-bisphosphate aldolase, class I: 107493910, 107476624, 107476218, 107467401, 107458442, 107496193.
Step 6: D-Fructose 1,6-bisphosphate => D-Fructose 6-phosphate. D-Fructose 1,6-bisphosphate + H2O <=> D-Fructose 6-phosphate + Orthophosphate (R00762, EC 3.1.3.11). Catalysed by fructose-1,6-bisphosphatase I: 107467878, 107468497, 107491631, 107484623, 107480475.
Step 7: D-Fructose 6-phosphate + D-Glyceraldehyde 3-phosphate <=> D-Erythrose 4-phosphate + D-Xylulose 5-phosphate (R01067, EC 2.2.1.1). Catalysed by transketolase: 107467639, 107475512.
Step 8: D-Erythrose 4-phosphate + Glycerone phosphate => Sedoheptulose 1,7-bisphosphate. Sedoheptulose 1,7-bisphosphate <=> Glycerone phosphate + D-Erythrose 4-phosphate (R01829, EC 4.1.2.13). Catalysed by fructose-bisphosphate aldolase, class I: 107493910, 107476624, 107476218, 107467401, 107458442, 107496193.
Step 9: From the product of step 7: D-Erythrose 4-phosphate + D-Fructose 6-phosphate => Sedoheptulose 7-phosphate + D-Glyceraldehyde 3-phosphate. Sedoheptulose 7-phosphate + D-Glyceraldehyde 3-phosphate <=> D-Erythrose 4-phosphate + D-Fructose 6-phosphate (R08575, EC 2.2.1.2). Catalysed by transaldolase: 107486867, 107486777.
Step 10: From the product of step 8: Sedoheptulose 1,7-bisphosphate => Sedoheptulose 7-phosphate. Sedoheptulose 1,7-bisphosphate + H2O <=> Sedoheptulose 7-phosphate + Orthophosphate (R01845, EC 3.1.3.37). Catalysed by sedoheptulose-bisphosphatase: 107458166.
Step 11: Sedoheptulose 7-phosphate + D-Glyceraldehyde 3-phosphate <=> D-Ribose 5-phosphate + D-Xylulose 5-phosphate (R01641, EC 2.2.1.1). Catalysed by transketolase: 107467639, 107475512.
Step 12: D-Ribose 5-phosphate <=> D-Ribulose 5-phosphate (R01056, EC 5.3.1.6). Catalysed by ribose 5-phosphate isomerase A: 107470842, 107467547, 107492053, 107483295, 107487616.
Step 13: From the product of step 11: D-Xylulose 5-phosphate => D-Ribulose 5-phosphate. D-Ribulose 5-phosphate <=> D-Xylulose 5-phosphate (R01529, EC 5.1.3.1). Catalysed by ribulose-phosphate 3-epimerase: 107472214, 107471091, 107494832.
Step 14: D-Ribulose 5-phosphate => D-Ribulose 1,5-bisphosphate. ATP + D-Ribulose 5-phosphate <=> ADP + D-Ribulose 1,5-bisphosphate (R01523, EC 2.7.1.19). Catalysed by phosphoribulokinase: 107487139.

C4-dicarboxylic acid cycle, NAD - malic enzyme type (module M00171, complete in this genome)
Step 1: Phosphoenolpyruvate => Oxaloacetate. Orthophosphate + Oxaloacetate <=> H2O + Phosphoenolpyruvate + CO2 (R00345, EC 4.1.1.31). Catalysed by phosphoenolpyruvate carboxylase: 107468012, 107491025, 107462399, 107478413, 107478041.
Step 2: Oxaloacetate <=> L-Aspartate. L-Aspartate + 2-Oxoglutarate <=> Oxaloacetate + L-Glutamate (R00355, EC 2.6.1.1). Catalysed by aspartate aminotransferase, cytoplasmic: 107470766; aspartate aminotransferase, mitochondrial: 107475439, 107478019.
Step 3: L-Aspartate <=> Oxaloacetate. Reaction R00355 (107470766, 107475439, 107478019), as in step 2 of module M00171.
Step 4: Oxaloacetate => (S)-Malate. (S)-Malate + NAD+ <=> Oxaloacetate + NADH + H+ (R00342, EC 1.1.1.37). Catalysed by malate dehydrogenase: 107466182, 107466183, 107473168; malate dehydrogenase: 107468336, 107480540, 107487600, 107478388, 107468023.
Step 5: (S)-Malate => Pyruvate. (S)-Malate + NAD+ <=> Pyruvate + CO2 + NADH + H+ (R00214, EC 1.1.1.39). Catalysed by malate dehydrogenase (decarboxylating): 107472570, 107473149, 107485621, 107463422.
Step 6: Pyruvate <=> L-Alanine. L-Alanine + 2-Oxoglutarate <=> Pyruvate + L-Glutamate (R00258, EC 2.6.1.2). Catalysed by alanine transaminase: 107473212; glutamate--glyoxylate aminotransferase: 107488817.
Step 7: L-Alanine <=> Pyruvate. Reaction R00258 (107473212, 107488817), as in step 6 of module M00171.
Step 8: Pyruvate => Phosphoenolpyruvate. ATP + Pyruvate + Orthophosphate <=> AMP + Phosphoenolpyruvate + Diphosphate (R00206, EC 2.7.9.1). Catalysed by pyruvate, orthophosphate dikinase: 107465035, 107465112.

C4-dicarboxylic acid cycle, NADP - malic enzyme type (module M00172, complete in this genome)
Step 1: Phosphoenolpyruvate => Oxaloacetate. Reaction R00345 (107468012, 107491025, 107462399, 107478413, 107478041), as in step 1 of module M00171.
Step 2: Oxaloacetate => (S)-Malate. (S)-Malate + NADP+ <=> Oxaloacetate + NADPH + H+ (R00343, EC 1.1.1.82). Catalysed by malate dehydrogenase (NADP+): 107466651.
Step 3: (S)-Malate <=> Pyruvate + CO2. (S)-Malate + NADP+ <=> Pyruvate + CO2 + NADPH + H+ (R00216, EC 1.1.1.40). Catalysed by malate dehydrogenase (oxaloacetate-decarboxylating)(NADP+): 107458968, 107461041, 107463866, 107478581, 107490315.
Step 4: Pyruvate => Phosphoenolpyruvate. Reaction R00206 (107465035, 107465112), as in step 8 of module M00171.

Further reactions
- Oxaloacetate => Phosphoenolpyruvate. ATP + Oxaloacetate <=> ADP + Phosphoenolpyruvate + CO2 (R00341, EC 4.1.1.49). Catalysed by phosphoenolpyruvate carboxykinase (ATP): 107461046, 107487214.

Compounds on the reference map, across all species
H2O; CO2; Pyruvate; Oxaloacetate; L-Alanine; L-Aspartate; Phosphoenolpyruvate; D-Fructose 6-phosphate; Glycerone phosphate; D-Ribose 5-phosphate; D-Glyceraldehyde 3-phosphate; (S)-Malate; 3-Phospho-D-glycerate; D-Ribulose 5-phosphate; D-Xylulose 5-phosphate; 3-Phospho-D-glyceroyl phosphate; D-Erythrose 4-phosphate; D-Fructose 1,6-bisphosphate; Sedoheptulose 1,7-bisphosphate; D-Ribulose 1,5-bisphosphate; Sedoheptulose 7-phosphate

Modules complete in this genome
- C4-dicarboxylic acid cycle, phosphoenolpyruvate carboxykinase type (M00170)
- C4-dicarboxylic acid cycle, NAD - malic enzyme type (M00171)
- C4-dicarboxylic acid cycle, NADP - malic enzyme type (M00172)
- CAM (Crassulacean acid metabolism), dark (M00168)
- Reductive pentose phosphate cycle (Calvin cycle) (M00165)
- CAM (Crassulacean acid metabolism), light (M00169)

Related pathways
- Glycolysis / Gluconeogenesis; Phenylalanine, tyrosine and tryptophan biosynthesis; Glyoxylate and dicarboxylate metabolism
